Chromatin organisation > post-translational histone modification > histone acetylation > NuA4 histone acetyltransferase complex > Piccolo module > acetyltransferase component HAM
Allium sativum, MapMan bin assignment (PLAZA 5.0)

Identifier: 12.3.1.1.1.3
Parent bin: Chromatin organisation > post-translational histone modification > histone acetylation > NuA4 histone acetyltransferase complex > Piccolo module

Genes assigned to this bin (2):
- Asa2G04759
- Asa7G05611
